Organism: Novosphingobium taihuense. Proteins placed by automatic annotation (unreviewed entries).

Sub-pathway: UDP from UMP (UMPK route)
Step 1 of 1: UMP kinase (EC 2.7.4.22). Genes: pyrH (GGR37_003439, A0A7W7AF48)
  UMP + ATP = UDP + ADP [RHEA:24400]

Sub-pathway: CTP from UDP
Step 2 of 2: CTP synthase (glutamine hydrolyzing) (EC 6.3.4.2). Genes: pyrG (GGR37_003911, A0A7W7AG43)
  UTP + L-glutamine + ATP + H2O = CTP + L-glutamate + ADP + phosphate + 2 H(+) [RHEA:26426]
  L-glutamine + H2O = L-glutamate + NH4(+) [RHEA:15889]
  UTP + NH4(+) + ATP = CTP + ADP + phosphate + 2 H(+) [RHEA:16597]

Pathway: CTP biosynthesis via de novo pathway (pyrimidine metabolism) in Novosphingobium taihuense.
